Pathway: Glutathione metabolism - Kiritimatiella glycovorans
KEGG pathway vbl00480
Organism: Kiritimatiella glycovorans (Prokaryotes > Bacteria > Kiritimatiellota > Kiritimatiella)
Projected from a reference pathway through KEGG orthologs, so not all of it need apply to this organism.
Class: Metabolism > Metabolism of other amino acids

[Reactions]
* Cys-Gly => Glycine + L-Cysteine. Cys-Gly + H2O <=> L-Cysteine + Glycine (R00899, EC 3.4.11.1). Catalysed by leucyl aminopeptidase: pepA (L21SP4_01253).
* R-S-Cysteinylglycine => S-Substituted L-cysteine + Glycine. R-S-Cysteinylglycine + H2O <=> S-Substituted L-cysteine + Glycine (R04951, EC 3.4.11.1). Catalysed by leucyl aminopeptidase: pepA.
* NADP+ => NADPH. Isocitrate + NADP+ <=> 2-Oxoglutarate + CO2 + NADPH + H+ (R00267, EC 1.1.1.42). Catalysed by isocitrate dehydrogenase: icd (L21SP4_00989).
* NADP+ => NADPH. 6-Phospho-D-gluconate + NADP+ <=> D-Ribulose 5-phosphate + CO2 + NADPH + H+ (R01528, EC 1.1.1.44). Catalysed by 6-phosphogluconate dehydrogenase: gndA (L21SP4_00648).
* NADP+ => NADPH. beta-D-Glucose 6-phosphate + NADP+ <=> D-Glucono-1,5-lactone 6-phosphate + NADPH + H+ (R02736, EC 1.1.1.363, 1.1.1.49). Catalysed by glucose-6-phosphate 1-dehydrogenase: zwf (L21SP4_00987).
